A KEGG organism pathway
Organism: Turicibacter sanguinis (Prokaryotes > Bacteria > other Bacillota > Turicibacter)
Genes are placed on KEGG's reference pathway by orthology. The organism may not use every step.

Reaction sequence 1
Step 1: Tetrahydrofolate <=> 5,10-Methylenetetrahydrofolate. 5,10-Methylenetetrahydrofolate + Glycine + H2O <=> Tetrahydrofolate + L-Serine (R00945, EC 2.1.2.1). Catalysed by glycine hydroxymethyltransferase: HLK68_05265.
Step 2: 5,10-Methylenetetrahydrofolate <=> 5,10-Methenyltetrahydrofolate. 5,10-Methylenetetrahydrofolate + NADP+ <=> 5,10-Methenyltetrahydrofolate + NADPH (R01220, EC 1.5.1.5). Catalysed by methylenetetrahydrofolate dehydrogenase (NADP+) / methenyltetrahydrofolate cyclohydrolase: folD (HLK68_05270).
Step 3: 5,10-Methenyltetrahydrofolate <=> 10-Formyltetrahydrofolate. 5,10-Methenyltetrahydrofolate + H2O <=> 10-Formyltetrahydrofolate + H+ (R01655, EC 3.5.4.9). Catalysed by methylenetetrahydrofolate dehydrogenase (NADP+) / methenyltetrahydrofolate cyclohydrolase: folD.
Step 4: 10-Formyltetrahydrofolate <=> Tetrahydrofolate. Tetrahydrofolate + Formate + ATP <=> ADP + Orthophosphate + 10-Formyltetrahydrofolate (R00943, EC 6.3.4.3). Catalysed by formate--tetrahydrofolate ligase: HLK68_04290.

Further reactions
  L-Methionine => S-Adenosyl-L-methionine. Orthophosphate + Diphosphate + S-Adenosyl-L-methionine <=> ATP + L-Methionine + H2O (R00177, EC 2.5.1.6). Catalysed by S-adenosylmethionine synthetase: HLK68_06740, HLK68_12685.
  5,10-Methylenetetrahydrofolate <=> Dihydrofolate. dUMP + 5,10-Methylenetetrahydrofolate <=> Dihydrofolate + dTMP (R02101, EC 2.1.1.45). Catalysed by thymidylate synthase: HLK68_00055.
  Dihydrofolate <=> Tetrahydrofolate. Tetrahydrofolate + NAD+ <=> Dihydrofolate + NADH + H+ (R00936, EC 1.5.1.3). Catalysed by dihydrofolate reductase: HLK68_00050.
  Dihydrofolate <=> Tetrahydrofolate. Tetrahydrofolate + NADP+ <=> Dihydrofolate + NADPH + H+ (R00939, EC 1.5.1.3). Catalysed by dihydrofolate reductase: HLK68_00050.
  Folinic acid => 5,10-Methenyltetrahydrofolate. ATP + Folinic acid + H+ <=> ADP + Orthophosphate + 5,10-Methenyltetrahydrofolate (R02301, EC 6.3.3.2). Catalysed by 5-formyltetrahydrofolate cyclo-ligase: HLK68_07450.
  5,10-Methenyltetrahydrofolate => Tetrahydrofolate. 5'-Phosphoribosylglycinamide + 5,10-Methenyltetrahydrofolate + H2O <=> 5'-Phosphoribosyl-N-formylglycinamide + Tetrahydrofolate (R04326, EC 2.1.2.2). Catalysed by phosphoribosylglycinamide formyltransferase 1: purN (HLK68_04255).
  10-Formyltetrahydrofolate <=> Tetrahydrofolate. 10-Formyltetrahydrofolate + 5'-Phosphoribosylglycinamide <=> Tetrahydrofolate + 5'-Phosphoribosyl-N-formylglycinamide (R04325, EC 2.1.2.2). Catalysed by phosphoribosylglycinamide formyltransferase 1: purN.
  10-Formyltetrahydrofolate <=> Tetrahydrofolate. 10-Formyltetrahydrofolate + 1-(5'-Phosphoribosyl)-5-amino-4-imidazolecarboxamide <=> Tetrahydrofolate + 1-(5'-Phosphoribosyl)-5-formamido-4-imidazolecarboxamide (R04560, EC 2.1.2.3). Catalysed by phosphoribosylaminoimidazolecarboxamide formyltransferase / IMP cyclohydrolase: purH (HLK68_04250).
  Folate => Tetrahydrofolate. Tetrahydrofolate + 2 NAD+ <=> Folate + 2 NADH + 2 H+ (R00937, EC 1.5.1.3). Catalysed by dihydrofolate reductase: HLK68_00050.
  Folate => Tetrahydrofolate. Tetrahydrofolate + 2 NADP+ <=> Folate + 2 NADPH + 2 H+ (R00940, EC 1.5.1.3). Catalysed by dihydrofolate reductase: HLK68_00050.
  Folate <=> Dihydrofolate. Dihydrofolate + NAD+ <=> Folate + NADH + H+ (R02235, EC 1.5.1.3). Catalysed by dihydrofolate reductase: HLK68_00050.
  Folate <=> Dihydrofolate. Dihydrofolate + NADP+ <=> Folate + NADPH + H+ (R02236, EC 1.5.1.3). Catalysed by dihydrofolate reductase: HLK68_00050.

The pathway described above: One carbon pool by folate - Turicibacter sanguinis
KEGG pathway tsg00670
Class: Metabolism > Metabolism of cofactors and vitamins

Modules complete in this genome
  Tetrahydrofolate biosynthesis, GTP => THF (M00126)
  C1-unit interconversion, prokaryotes (M00140)
